Organism: Strigops habroptila. Proteins placed by automatic annotation (unreviewed entries).

Member: non-specific serine/threonine protein kinase (EC 2.7.11.1). Genes: DCAF1 (A0A672UZC1)
  L-seryl-[protein] + ATP = O-phospho-L-seryl-[protein] + ADP + H(+) [RHEA:17989]
  L-threonyl-[protein] + ATP = O-phospho-L-threonyl-[protein] + ADP + H(+) [RHEA:46608]
Member: small monomeric GTPase (EC 3.6.5.2). Genes: RAB40C (A0A672TMZ4), RAB40B (A0A672UJX4)
  GTP + H2O = GDP + phosphate + H(+) [RHEA:19669]
Member: non-specific serine/threonine protein kinase (EC 2.7.11.1). Genes: DCAF1 (A0A672UZC6)
  L-threonyl-[protein] + ATP = O-phospho-L-threonyl-[protein] + ADP + H(+) [RHEA:46608]
  L-seryl-[protein] + ATP = O-phospho-L-seryl-[protein] + ADP + H(+) [RHEA:17989]
Other members. Genes: LOC115619252 (A0A672TDH4), ENSSHBG00005000377.1 (A0A672TEZ4), HECW1 (A0A672TF04), MYCBP2 (A0A672TF45), KLHL25 (A0A672TFH0), RNF168 (A0A672TG87), LOC115618964 (A0A672TH13), MARCHF4 (A0A672TH89), DCAF13 (A0A672THT8), SHARPIN (A0A672TI24), DTX4 (A0A672TIK8), FBXO43 (A0A672TIM0), SIAH1 (A0A672TJ45), ASB13 (A0A672TJG8), ASB15 (A0A672TJV8), DTX3L (A0A672TK07), RNF20 (A0A672TLA6), ASB3 (A0A672TQW1), SOCS4 (A0A672TSP6), HECTD1 (A0A672TSY1), SPSB3 (A0A672TT32), UBR3 (A0A672TTE3), UBR1 (A0A672TTS9), RNF138 (A0A672TTW3), CUL1 (A0A672TU59), SOCS1 (A0A672TV48), SH3RF1 (A0A672TVJ2), SH3RF3 (A0A672TW18), LTN1 (A0A672TW77), ANAPC2 (A0A672TXU7), NEURL2 (A0A672TYD4), UBR2 (A0A672TZB9), CUL4A (A0A672TZR0), ASB12 (A0A672TZS0), SPSB4 (A0A672U0D7), RNF152 (A0A672U0Q3), WWP1 (A0A672U148), RNF114 (A0A672U1M8), KLHL3 (A0A672U206), FBXO32 (A0A672U269), LOC115615012 (A0A672U2F8), ZNRF3 (A0A672U2U2), SKP1 (A0A672U301), SIAH3 (A0A672U3U0), SOCS6 (A0A672U5V6), ITCH (A0A672U683), MYLIP (A0A672U7J2), SOCS7 (A0A672U897), RNF182 (A0A672U8H8), MIB1 (A0A672U8M1), LOC115619715 (A0A672U8T6), SMURF1 (A0A672U9Q9), FBXO45 (A0A672UAT4), RNF185 (A0A672UB02), TRAF6 (A0A672UBK4), CBL (A0A672UCC4), ANAPC5 (A0A672UCH5), SOCS5 (A0A672UCQ1), SOCS2 (A0A672UDH5), LOC115619755 (A0A672UE23), RNF166 (A0A672UEE3), ASB6 (A0A672UEL5), UBE4B (A0A672UF64), KLHL36 (A0A672UFM0), FBXO5 (A0A672UGE3), CBLL1 (A0A672UGJ6), TIPARP (A0A672UGL0), ANAPC16 (A0A672UGM1), FBXL5 (A0A672UGM3), DTX2 (A0A672UHS5), RNF43 (A0A672UIM0), MKRN1 (A0A672UJT3), CBLB (A0A672UK29), LOC115617629 (A0A672UK35), HERC2 (A0A672UKE1), ASB5 (A0A672UKN5), NEDD4L (A0A672UKX5), ASB2 (A0A672ULM4), CUL5 (A0A672UM52), SPOP (A0A672UML2), MARCHF11 (A0A672UMS0), CUL2 (A0A672UND2), LOC115613592 (A0A672UNN5), KEAP1 (A0A672UNZ4), UBE3A (A0A672UPU2), CUL4B (A0A672UR05), UBA6 (A0A672UR77), RNF8 (A0A672URC9), RNF2 (A0A672URM5), ASB4 (A0A672URS5), SOCS3 (A0A672UUJ5), ENSSHBG00005016511.1 (A0A672UUV5), KLHL22 (A0A672UVS0), SPSB1 (A0A672UWM6), CHFR (A0A672UWR3), CUL3 (A0A672UX85), UBA7 (A0A672UXR2), UHRF2 (A0A672UY53), DTX1 (A0A672UY68), ENSSHBG00005016506.1 (A0A672UY88), ASB7 (A0A672UZX0), WSB2 (A0A672V087), UBAC1 (A0A672V180), WSB1 (A0A672V1B9), HECW2 (A0A672V1J7), KLHL15 (A0A672V1N4), HUWE1 (A0A672V1Y3), TRIP12 (A0A672V2L2), MIB2 (A0A672V2T7), UHRF1 (A0A672V2Z9), ENSSHBG00005017941.1 (A0A672V3A0), DDB1 (A0A672V3S0), KCTD21 (A0A672V5F7), ASB11 (A0A672V5G7), ASB9 (A0A672V5Z1), PRPF19 (A0A672V6L0), SYVN1 (A0A672V6N4), KLHL21 (A0A672V6N5), UBE4A (A0A672V6S6), NEDD4 (A0A672V8L9), DTX3 (A0A672V8U4), CISH (A0A672V8X8), RING1 (A0A672V9D3), PRKN (A0A672VAE8), ASB8 (A0A672VB91), SIAH2 (A0A672VBY3), ASB14 (A0A672VC09), SMURF2 (A0A672VCR0), RAD18 (A0A672VD41), ASB18 (A0A672VD83), FBXO25 (A0A672VDW7), CRBN (A0A672VFZ6), ASB1 (A0A672VG44)

Pathway: protein ubiquitination (protein modification) in Strigops habroptila.
